MapMan bin: Nucleotide metabolism > purines > catabolism > 5'-nucleotidase
Species: Chenopodium quinoa
Database: MapMan bin assignment (PLAZA 5.0)
Identifier: 6.1.5.1
Parent bin: Nucleotide metabolism > purines > catabolism

Genes assigned to this bin (2):
- AUR62043706
- LOC110724435 (5'-nucleotidase domain-containing protein 4-like)
